Organism: Acer truncatum
Source: MapMan bin assignment (PLAZA 5.0)

Genes assigned to this bin (6):
Atru.chr4.2868, Atru.chr4.2864, Atru.chr4.2867, Atru.chr4.2865, Atru.chr4.2866, Atru.chr4.2862

MapMan bin: Cell cycle organisation > mitosis and meiosis > chromatin condensation > condensin II complex > component CAP-D2B
Identifier: 13.3.1.3.1
Parent bin: Cell cycle organisation > mitosis and meiosis > chromatin condensation > condensin II complex
